Clusters of the STRING functional association network
Organism: Cicer arietinum

Mixed, incl. AT-rich interactive domain-containing protein 4, and Germ cell nucleus: LOC101514669, LOC101509942, LOC101514085, MT-1, LOC113786279
Mixed, incl. Protein TRACHEARY ELEMENT DIFFERENTIATION-RELATED 6/7, and Zinc finger protein JAGGED/STAMENLESS 1-like: LOC101512574, LOC101506482, LOC101514117, LOC101507502, LOC101491242, LOC101502452, LOC101495451, LOC101514737, LOC101510009, LOC101492640, LOC101494409
Mixed, incl. Protein TRACHEARY ELEMENT DIFFERENTIATION-RELATED 6/7, and SRC2/BAP, C2 domain: LOC101512574, LOC101506482, LOC101502452, LOC101514737, LOC101494409
Prp19 complex: LOC101511374, LOC101511962, LOC101510265, LOC101507757, LOC101493280
Mixed, incl. Protein TRACHEARY ELEMENT DIFFERENTIATION-RELATED 6/7, and Zinc finger protein JAGGED/STAMENLESS 1-like: LOC101514117, LOC101507502, LOC101491242, LOC101495451, LOC101492640
Mostly uncharacterized, incl. Regulation of microtubule cytoskeleton organization, and Regulation of secretion: LOC101492452, LOC101513527, LOC101498791, LOC101514721, LOC101501755, LOC101488378, LOC101495727, LOC101500492, LOC101501030, LOC101515516, LOC101511526, LOC101499575, LOC101500330, LOC101490052, LOC101492432, LOC101498084, LOC101496556, LOC101505149, LOC101497775, LOC101508386, LOC101505925, LOC101505601, LOC101505495, LOC101495068, LOC101502934, LOC101503034, LOC101509374, LOC101504993, LOC101513772, LOC101495966, LOC101503510, LOC101490573, LOC101506176, LOC101505013, LOC101501926, LOC101494820, LOC101507752, LOC101513000, LOC101508497, LOC101497257, LOC101489343, LOC101507269, LOC101501044, LOC101507575, LOC101502046, LOC113783964, LOC113784833, LOC101492505, LOC101492993
Mixed, incl. Regulation of secretion, and cDENN domain: LOC101492452, LOC101513527, LOC101514721, LOC101501755, LOC101488378, LOC101500492, LOC101499575, LOC101490052, LOC101498084, LOC101505149, LOC101497775, LOC101508386, LOC101505495, LOC101502934, LOC101509374, LOC101504993, LOC101513772, LOC101490573, LOC101507752, LOC101513000, LOC101508497, LOC101489343, LOC101501044, LOC101507575, LOC101502046, LOC113783964, LOC101492505, LOC101492993
Mixed, incl. TRAPPII protein complex, and Mon1-Ccz1 complex: LOC101492452, LOC101513527, LOC101501755, LOC101500492, LOC101490052, LOC101513772, LOC101490573, LOC101513000, LOC101489343, LOC101501044, LOC101492505
Mixed, incl. Mon1-Ccz1 complex, and cDENN domain: LOC101513527, LOC101490052, LOC101513772, LOC101490573, LOC101513000, LOC101492505
Mixed, incl. GTPase activation, and Protein of unknown function DUF639: LOC101492452, LOC101501755, LOC101500492, LOC101489343, LOC101501044
Mostly uncharacterized, incl. Fibronectin type III superfamily, and Cilium movement: LOC101514721, LOC101499575, LOC101498084, LOC101497775, LOC101505495, LOC101502934, LOC101509374, LOC101504993, LOC101508497, LOC101507575, LOC101502046, LOC113783964, LOC101492993
Mixed, incl. Fibronectin type III superfamily, and Ino80 complex: LOC101499575, LOC101509374, LOC101504993, LOC101508497, LOC113783964
Mixed, incl. Microtubule minus-end, and Negative regulation of microtubule depolymerization: LOC101495727, LOC101501030, LOC101515516, LOC101511526, LOC101492432, LOC101496556, LOC101505925, LOC101505601, LOC101495068, LOC101503034, LOC101495966, LOC101503510, LOC101506176, LOC101501926, LOC101494820, LOC101497257, LOC101507269, LOC113784833
Mixed, incl. Negative regulation of microtubule depolymerization, and Arabinosyltransferase activity: LOC101495727, LOC101515516, LOC101511526, LOC101492432, LOC101496556, LOC101505601, LOC101503034, LOC101495966, LOC101506176, LOC101497257, LOC101507269, LOC113784833
Negative regulation of microtubule depolymerization, and NudC family: LOC101515516, LOC101511526, LOC101492432, LOC101495966, LOC101506176
Mixed, incl. Microtubule minus-end, and Munc13 homology 1: LOC101501030, LOC101505925, LOC101495068, LOC101503510, LOC101501926, LOC101494820
Mixed, incl. PDDEXK-like family of unknown function, and Protein of unknown function DUF789: LOC101488600, LOC101501573, LOC101488851, LOC101515752, LOC101498044, LOC101515007, LOC101504076, LOC101512427, LOC101494931, LOC101506248, LOC101494119, LOC101491315, LOC101499695, LOC101495246, LOC101511411, LOC101509613
Mixed, incl. PAM2-containing protein CID1/CID2, and PDDEXK-like family of unknown function: LOC101488600, LOC101501573, LOC101488851, LOC101498044, LOC101515007, LOC101504076, LOC101494119
Protein of unknown function DUF789, and PDDEXK-like family of unknown function: LOC101512427, LOC101494931, LOC101506248, LOC101491315, LOC101495246
Mixed, incl. Cellular response to hexose stimulus, and Histidine catabolism: LOC101506118, LOC101505300, LOC101510596, LOC101514925, LOC101513717, LOC101497124
Uncharacterized protein At1g76660-like, and PADRE domain: LOC101498153, LOC101509832, LOC101513275, LOC101493228, LOC101495648
Mixed, incl. AAR2 protein, and LMBR1-like membrane protein: LOC101495257, LOC101510833, LOC101494335, LOC101493055, LOC101502195, LOC101495409, LOC101512165, LOC101488304, LOC101489193, LOC101500121, LOC101491056, LOC101504391, LOC101510403, LOC101502594, LOC101515480, LOC101495499, LOC101512461, LOC101490675, LOC101495456, LOC101514151, LOC101507152, LOC101491259
Mixed, incl. LMBR1-like membrane protein, and LSM domain: LOC101510833, LOC101494335, LOC101495409, LOC101512165, LOC101500121, LOC101491056, LOC101504391, LOC101510403, LOC101502594, LOC101515480, LOC101490675, LOC101495456, LOC101514151, LOC101491259
Mixed, incl. LSM domain , and RBCMT, SET domain: LOC101510833, LOC101512165, LOC101500121, LOC101491056, LOC101502594
Mixed, incl. Four repeated domains in the Fasciclin I family of proteins, present in many other contexts., and PADRE domain: LOC101494335, LOC101495409, LOC101515480, LOC101490675, LOC101495456
Mixed, incl. PRP4-like superfamily, and Pre-mRNA-splicing factor SLU7: LOC101501631, LOC101508163, LOC101501673, LOC101507165, LOC101515094
AAR2 protein, and Ecd family: LOC101502195, LOC101488304, LOC101489193, LOC101512461, LOC101507152
Mixed, incl. Plant La-related protein, RNA recognition motif, and Zinc finger protein CONSTANS-like: LOC101488792, LOC101510020, LOC101507257, LOC101513900, LOC101488412, LOC101498215, LOC101512836, LOC101501543
Protein MAINTENANCE OF MERISTEMS-like, and Jacalin-like lectin domain: LOC101515490, LOC101499216, LOC101506913, LOC101499890, LOC101502763, LOC101501699, LOC101507831, LOC101503971, LOC101494827, LOC101509441, LOC101515269, LOC101492353, LOC101496822, LOC101501657, LOC101491946, LOC101504026, LOC101500221, LOC101508228, LOC101504359, LOC105851446, LOC105851376, LOC105851287, LOC105851487, LOC105851649, LOC101513238, LOC105852169, LOC101498657, LOC105852486, LOC105852653, LOC105852895, LOC105852814, LOC113784443, LOC113786251, LOC113787206, LOC105852888, LOC113786097, LOC113783979, LOC113786369, LOC113786596, LOC101502409, LOC113788059, LOC113788082, LOC101510121, LOC113784799, LOC101508292, LOC101493375, LOC113784128, LOC113784325, LOC113784410, LOC101514271, LOC105851595, LOC101493254, LOC105851960, LOC113787203
Protein MAINTENANCE OF MERISTEMS-like, and Jacalin-like lectin domain: LOC101515490, LOC101499216, LOC101506913, LOC101499890, LOC101502763, LOC101501699, LOC101507831, LOC101494827, LOC101509441, LOC101515269, LOC101492353, LOC101496822, LOC101501657, LOC101491946, LOC101504026, LOC101500221, LOC101508228, LOC101504359, LOC105851446, LOC105851376, LOC105851287, LOC105851487, LOC105851649, LOC101513238, LOC105852169, LOC101498657, LOC105852486, LOC105852653, LOC105852895, LOC105852814, LOC113784443, LOC113787206, LOC105852888, LOC113783979, LOC113786596, LOC101502409, LOC113788059, LOC113788082, LOC101510121, LOC113784799, LOC101508292, LOC101493375, LOC113784128, LOC113784325, LOC113784410, LOC101514271, LOC105851595, LOC101493254, LOC105851960
Protein MAINTENANCE OF MERISTEMS-like, and Jacalin-like lectin domain: LOC101499216, LOC101506913, LOC101502763, LOC101501699, LOC101507831, LOC101494827, LOC101509441, LOC101515269, LOC101492353, LOC101496822, LOC101501657, LOC101491946, LOC101504026, LOC101508228, LOC101504359, LOC105851446, LOC105851376, LOC105851287, LOC105851487, LOC105851649, LOC101513238, LOC101498657, LOC105852486, LOC105852653, LOC105852895, LOC105852814, LOC113784443, LOC113787206, LOC105852888, LOC113783979, LOC113786596, LOC101502409, LOC113788059, LOC113788082, LOC101510121, LOC113784799, LOC101508292, LOC113784128, LOC113784325, LOC113784410, LOC101514271, LOC105851595, LOC101493254, LOC105851960
Protein MAINTENANCE OF MERISTEMS-like, and Probable transposase, Ptta/En/Spm, plant: LOC101499216, LOC101506913, LOC101501699, LOC101507831, LOC101494827, LOC101509441, LOC101496822, LOC101501657, LOC101491946, LOC101504026, LOC101508228, LOC101504359, LOC105851376, LOC105851287, LOC105851487, LOC105851649, LOC101513238, LOC101498657, LOC105852486, LOC105852653, LOC105852814, LOC113784443, LOC113787206, LOC105852888, LOC113783979, LOC113786596, LOC101502409, LOC113788059, LOC113788082, LOC113784799, LOC101508292, LOC113784128, LOC113784325, LOC113784410, LOC101514271, LOC105851595, LOC101493254, LOC105851960
Protein MAINTENANCE OF MERISTEMS-like, and Probable transposase, Ptta/En/Spm, plant: LOC101506913, LOC101501699, LOC101494827, LOC101509441, LOC101501657, LOC101491946, LOC101504026, LOC101508228, LOC105851376, LOC105851287, LOC105851487, LOC105851649, LOC101513238, LOC101498657, LOC105852486, LOC105852653, LOC105852814, LOC113784443, LOC113787206, LOC105852888, LOC113783979, LOC113786596, LOC101502409, LOC113788082, LOC113784799, LOC113784128, LOC113784325, LOC113784410, LOC101514271, LOC105851595, LOC101493254, LOC105851960
Protein MAINTENANCE OF MERISTEMS-like, and Fruit ripening: LOC101506913, LOC101501699, LOC101494827, LOC101509441, LOC101501657, LOC101491946, LOC101504026, LOC101508228, LOC105851376, LOC105851287, LOC105851487, LOC105851649, LOC101513238, LOC101498657, LOC105852486, LOC105852653, LOC105852814, LOC113784443, LOC113787206, LOC105852888, LOC113786596, LOC113788082, LOC113784799, LOC113784325, LOC101514271, LOC101493254, LOC105851960
Protein MAINTENANCE OF MERISTEMS-like, and Fruit ripening: LOC101506913, LOC101501699, LOC101501657, LOC101491946, LOC101508228, LOC105851487, LOC105851649, LOC105852653, LOC105852814, LOC113784443, LOC113787206, LOC105852888, LOC113786596, LOC113788082, LOC113784799, LOC113784325, LOC105851960
Mostly uncharacterized, incl. Fruit ripening, and Protein kinase inhibitor activity: LOC101506913, LOC101501699, LOC101491946, LOC101508228, LOC105851487, LOC105851649, LOC113784443, LOC113787206, LOC113784799, LOC113784325, LOC105851960
Mixed, incl. Fruit ripening, and Protein kinase inhibitor activity: LOC101501699, LOC101491946, LOC113784799, LOC113784325, LOC105851960
Protein MAINTENANCE OF MERISTEMS-like: LOC101494827, LOC101509441, LOC105851376, LOC105851287, LOC101513238, LOC105852486
Protein MAINTENANCE OF MERISTEMS-like, and Probable transposase, Ptta/En/Spm, plant: LOC113783979, LOC101502409, LOC113784128, LOC113784410, LOC105851595
Jacalin-like lectin domain, and Protein MAINTENANCE OF MERISTEMS-like: LOC101502763, LOC101515269, LOC101492353, LOC105851446, LOC101510121
